# Bacterial secretion system - Methylosinus sporium
KEGG pathway mspr03070
Organism: Methylosinus sporium (Prokaryotes > Bacteria > Alphaproteobacteria > Methylosinus)
Derived from the reference map by orthology, which does not show that the pathway is active here.
Only part of this genome's gene assignments is listed here.
Class: Environmental Information Processing > Membrane transport

Genes:
* secA (MSP5_003529): preprotein translocase subunit SecA [K03070; EC 7.4.2.8]
* secB (MSP5_002755): preprotein translocase subunit SecB [K03071]
* secE (MSP5_003734): preprotein translocase subunit SecE [K03073]
* secF (MSP5_000264): preprotein translocase subunit SecF [K03074]
* secG (MSP5_002547): preprotein translocase subunit SecG [K03075]
* secY (MSP5_003460): preprotein translocase subunit SecY [K03076]
* ffh (MSP5_003176): signal recognition particle subunit SRP54 [K03106; EC 3.6.5.4]
* ftsY (MSP5_001784): fused signal recognition particle receptor [K03110]
* tatC (MSP5_000778): sec-independent protein translocase protein TatC [K03118]
* yajC (MSP5_000266): preprotein translocase subunit YajC [K03210]
* yidC (MSP5_003083): YidC/Oxa1 family membrane protein insertase [K03217]
